Pathway: Monobactam biosynthesis - Ferroplasma acidiphilum
KEGG pathway fai00261
Organism: Ferroplasma acidiphilum (Prokaryotes > Archaea > Thermoplasmatota > Ferroplasma)
The steps and any description are KEGG's general ones. This genome's genes are matched to them by orthology.
Class: Metabolism > Biosynthesis of other secondary metabolites

[Reactions]
L-Aspartate => 4-Phospho-L-aspartate. ATP + L-Aspartate <=> ADP + 4-Phospho-L-aspartate (R00480, EC 2.7.2.4). Catalysed by aspartate kinase: FAD_1132.

[Other genes on the map]
FAD_1133: aspartate-semialdehyde dehydrogenase [K00133; EC 1.2.1.11]
